Pathway: Phenylalanine metabolism - Bacillus mojavensis
KEGG pathway bmoj00360
Organism: Bacillus mojavensis (Prokaryotes > Bacteria > Bacilli > Bacillus)
Genes are placed on KEGG's reference pathway by orthology. The organism may not use every step.
Class: Metabolism > Amino acid metabolism

Reactions:
2-(1,2-Epoxy-1,2-dihydrophenyl)acetyl-CoA <=> 2-Oxepin-2(3H)-ylideneacetyl-CoA (R09837, EC 5.3.3.18). Catalysed by 2-(1,2-epoxy-1,2-dihydrophenyl)acetyl-CoA isomerase: yhaR (HC660_10440).
3-Oxo-5,6-dehydrosuberyl-CoA => 5-Carboxy-2-pentenoyl-CoA. 3-Oxo-5,6-dehydrosuberyl-CoA + CoA <=> 5-Carboxy-2-pentenoyl-CoA + Acetyl-CoA (R09839, EC 2.3.1.223). Catalysed by 2-(1,2-epoxy-1,2-dihydrophenyl)acetyl-CoA isomerase: yhaR.
(3S)-3-Hydroxyadipyl-CoA => 3-Oxoadipyl-CoA. (3S)-3-Hydroxyadipyl-CoA + NAD+ <=> 3-Oxoadipyl-CoA + NADH + H+ (R06941, EC 1.1.1.157). Catalysed by 3-hydroxybutyryl-CoA dehydrogenase: mmgB (HC660_22960).
Phenylpyruvate <=> L-Phenylalanine. L-Phenylalanine + 2-Oxoglutarate <=> Phenylpyruvate + L-Glutamate (R00694, EC 2.6.1.1, 2.6.1.9). Catalysed by aspartate aminotransferase: aspB (HC660_21170); histidinol-phosphate aminotransferase: hisC (HC660_21420); aspartate aminotransferase: yhdR (HC660_10170).
D-Phenylalanine => Phenylpyruvate. D-Phenylalanine + H2O + Quinone <=> Phenylpyruvate + Ammonia + Hydroquinone (R01374, EC 1.4.5.1). Catalysed by D-amino-acid dehydrogenase: dadA (HC660_10130).
D-Phenylalanine <=> Phenylpyruvate. D-Phenylalanine + 2-Oxoglutarate <=> Phenylpyruvate + D-Glutamate (R01582, EC 2.6.1.21). Catalysed by D-alanine transaminase: dat (HC660_10260).
L-Phenylalanine => Phenylpyruvate. L-Phenylalanine + H2O + Oxygen <=> Phenylpyruvate + Ammonia + Hydrogen peroxide (R00689, EC 1.4.3.2). Catalysed by L-amino-acid oxidase: yobN (HC660_19330).
Phenethylamine <=> Phenylacetaldehyde. Phenethylamine + Oxygen + H2O <=> Phenylacetaldehyde + Ammonia + Hydrogen peroxide (R02613, EC 1.4.3.4). Catalysed by monoamine oxidase: yobN.
